CMP-3-deoxy-D-manno-octulosonate biosynthesis in Nitrospira japonica

Class: Nucleotide-sugar biosynthesis. Proteins placed by automatic annotation (unreviewed entries).

Sub-pathway: CMP-3-deoxy-D-manno-octulosonate from 3-deoxy-D-manno-octulosonate and CTP
Step 1 of 1: 3-deoxy-manno-octulosonate cytidylyltransferase (EC 2.7.7.38). Genes: kdsB (NSJP_3980, A0A1W1IAR9)
  3-deoxy-alpha-D-manno-oct-2-ulosonate + CTP = CMP-3-deoxy-beta-D-manno-octulosonate + diphosphate [RHEA:23448]
